Cellular respiration > oxidative phosphorylation > cytochrome c reductase complex > component cytochrome c1
Tripterygium wilfordii, MapMan bin assignment (PLAZA 5.0)

Identifier: 2.4.3.2
Parent bin: Cellular respiration > oxidative phosphorylation > cytochrome c reductase complex

Genes assigned to this bin (5):
- TWI38G0012
- TWI18G0958
- TWI12G0969
- TWI75G1827
- TWI38G1214
